EMBL GEMs Erythrobacter atlanticus s21 N3: Threonine and Lysine Metabolism
Organism: Erythrobacter atlanticus s21 N3
13 reactions and 16 genes.
The model file names no subsystems; reactions are grouped by the subsystem or pathway that their identifiers have in BiGG, VMH, KEGG or MetaCyc, so a group may be only a fragment of its pathway.

- L-Aspartate + ATP <=> 4-Phospho-L-aspartate + ADP in the cytosol. Aspartate kinase (EC 2.7.2.4), encoded by WP_048884375.1.
- L-Aspartate 4-semialdehyde + NADP+ + Phosphate <=> 4-Phospho-L-aspartate + H+ + NADPH in the cytosol. Aspartate-semialdehyde dehydrogenase (EC 1.2.1.11), encoded by WP_048885471.1.
- L-Allo-threonine + NADP+ <=> L-2-Amino-3-oxobutanoate + H+ + NADPH in the cytosol. L-allo-threonine dehydrogenase (EC 1.1.1.381), encoded by WP_048885496.1.
- L-Homoserine + NADP+ <=> L-Aspartate 4-semialdehyde + H+ + NADPH in the cytosol. Homoserine dehydrogenase (NADPH) (EC 1.1.1.3), encoded by WP_048884684.1.
- L-Aspartate 4-semialdehyde + Pyruvate => 2,3-Dihydrodipicolinate + H+ + 2 H2O in the cytosol. Dihydrodipicolinate synthase, encoded by WP_048885421.1 or WP_048886498.1.
- 2,3-Dihydrodipicolinate + H+ + NADPH => NADP+ + 2,3,4,5-Tetrahydrodipicolinate in the cytosol. Dihydrodipicolinate reductase (NADPH) (EC 1.3.1.26), encoded by WP_048884910.1.
- H2O + Succinyl-CoA + 2,3,4,5-Tetrahydrodipicolinate => CoA + N-Succinyl-2-L-amino-6-oxoheptanedioate in the cytosol. Tetrahydrodipicolinate succinylase (EC 2.3.1.117), encoded by WP_048886283.1.
- 2-Oxoglutarate + N-Succinyl-LL-2,6-diaminoheptanedioate <=> L-Glutamate + N-Succinyl-2-L-amino-6-oxoheptanedioate in the cytosol. Succinyldiaminopimelate transaminase (EC 2.6.1.17), encoded by WP_048884702.1.
- ATP + L-Homoserine => ADP + H+ + O-Phospho-L-homoserine in the cytosol. Homoserine kinase (EC 2.7.1.39), encoded by WP_048886193.1.
- H2O + O-Phospho-L-homoserine => Phosphate + L-Threonine in the cytosol. Threonine synthase (EC 4.2.3.1), encoded by WP_048885282.1.
- H2O + N-Succinyl-LL-2,6-diaminoheptanedioate => LL-2,6-Diaminoheptanedioate + Succinate in the cytosol. Succinyl-diaminopimelate desuccinylase (EC 3.5.1.18), encoded by WP_048884904.1 or WP_048886050.1.
- LL-2,6-Diaminoheptanedioate <=> Meso-2,6-Diaminoheptanedioate in the cytosol. Diaminopimelate epimerase (EC 5.1.1.7), encoded by WP_048885608.1.
- Meso-2,6-Diaminoheptanedioate + H+ => CO2 + L-Lysine in the cytosol. Diaminopimelate decarboxylase (EC 4.1.1.20), encoded by WP_048885266.1 or WP_048885707.1.

Genes: WP_048885471.1, WP_048884375.1, WP_048885496.1, WP_048885266.1, WP_048885707.1, WP_048885608.1, WP_048884910.1, WP_048885421.1, WP_048886498.1, WP_048884684.1, WP_048886193.1, WP_048884904.1, WP_048886050.1, WP_048884702.1, WP_048886283.1, WP_048885282.1